A KEGG organism pathway
Organism: Celeribacter indicus (Prokaryotes > Bacteria > Alphaproteobacteria > Celeribacter)
Genes are placed on KEGG's reference pathway by orthology. The organism may not use every step.

Reactions
* 3-Hydroxyanthranilate => Cinnavalininate. 2 3-Hydroxyanthranilate + 4 Oxygen <=> Cinnavalininate + 2 Superoxide + 2 Hydrogen peroxide + 2 H+ (R02670, EC 1.11.1.21, 1.11.1.6). Catalysed by catalase: P73_4160; catalase-peroxidase: P73_3385.
* Indole-3-acetaldehyde => Indole-3-acetate. Indole-3-acetaldehyde + NAD+ + H2O <=> Indole-3-acetate + NADH + H+ (R02678, EC 1.2.1.3). Catalysed by aldehyde dehydrogenase (NAD+): P73_0792, P73_2557, P73_4493, P73_4467.
* 2-Oxoadipate => Glutaryl-CoA. 2-Oxoadipate + CoA + NAD+ <=> Glutaryl-CoA + CO2 + NADH + H+ (R01933, EC 1.2.1.-). Catalysed by dihydrolipoyl dehydrogenase: P73_3879, P73_1614; 2-oxoglutarate dehydrogenase E2 component (dihydrolipoamide succinyltransferase): P73_3875.
* Crotonoyl-CoA => (S)-3-Hydroxybutanoyl-CoA. (S)-3-Hydroxybutanoyl-CoA <=> Crotonoyl-CoA + H2O (R03026, EC 4.2.1.17). Catalysed by enoyl-CoA hydratase: P73_0339; 3-hydroxyacyl-CoA dehydrogenase / enoyl-CoA hydratase / 3-hydroxybutyryl-CoA epimerase: P73_0892.
* (S)-3-Hydroxybutanoyl-CoA => Acetoacetyl-CoA. (S)-3-Hydroxybutanoyl-CoA + NAD+ <=> Acetoacetyl-CoA + NADH + H+ (R01975, EC 1.1.1.35). Catalysed by 3-hydroxyacyl-CoA dehydrogenase / enoyl-CoA hydratase / 3-hydroxybutyryl-CoA epimerase: P73_0892.
* Acetoacetyl-CoA => Acetyl-CoA. 2 Acetyl-CoA <=> CoA + Acetoacetyl-CoA (R00238, EC 2.3.1.9). Catalysed by acetyl-CoA C-acetyltransferase: P73_4255, P73_0893.
* 5-Hydroxyindoleacetaldehyde => 5-Hydroxyindoleacetate. 5-Hydroxyindoleacetaldehyde + NAD+ + H2O <=> 5-Hydroxyindoleacetate + H+ + NADH (R04903, EC 1.2.1.3). Catalysed by aldehyde dehydrogenase (NAD+): P73_0792, P73_2557, P73_4493, P73_4467.

The pathway described above: Tryptophan metabolism - Celeribacter indicus
KEGG pathway cid00380
Class: Metabolism > Amino acid metabolism
